Organism: Empedobacter falsenii. Proteins placed by automatic annotation (unreviewed entries).

Sub-pathway: L-proline from L-glutamate 5-semialdehyde
Step 1 of 1: pyrroline-5-carboxylate reductase (EC 1.5.1.2). Genes: proC (FH779_13415, A0A376GHT8)
  L-proline + NAD(+) = (S)-1-pyrroline-5-carboxylate + NADH + 2 H(+) [RHEA:14105]
  L-proline + NADP(+) = (S)-1-pyrroline-5-carboxylate + NADPH + 2 H(+) [RHEA:14109]

Not placed at a step:
Other members. Genes: rocD (FH779_09415, A0A7H9DT92)

Pathway: L-proline biosynthesis (amino-acid biosynthesis) in Empedobacter falsenii.
